Frmd5
Organism: Rattus norvegicus (translated from human by orthology)
Identifier: F1LT14

Regulation collected from pathway and interaction resources:
1. A0A0G2JSI8 regulates transcription of Frmd5 [HTRIdb; PMID 20610535]
2. Foxp3 regulates transcription of Frmd5 [HTRIdb; PMID 20554955]
3. Tp53 (Cellular tumor antigen p53) induces transcription of Frmd5 [ExTRI, PAZAR, TRRUST, DoRothEA confidence A; PMID 19139068]
4. Binding partners, no direction known: Nelfcd [HPRD, SPIKE; PMID 16169070]